Organism: Phenylobacterium hankyongense. Proteins placed by automatic annotation (unreviewed entries).

Sub-pathway: (S)-ureidoglycolate from allantoate (aminidohydrolase route)
Step 1 of 1: allantoicase (EC 3.5.3.4). Genes: alc (DJ021_13125, A0A328B2D8)
  allantoate + H2O = (S)-ureidoglycolate + urea [RHEA:11016]

Pathway: (S)-allantoin degradation (nitrogen metabolism) in Phenylobacterium hankyongense.
